One subsystem of EMBL GEMs Corynebacterium pseudotuberculosis C231, a genome-scale metabolic model of Corynebacterium pseudotuberculosis C231: 9 reactions and 9 genes.
The model file names no subsystems; reactions are grouped by the subsystem or pathway that their identifiers have in BiGG, VMH, KEGG or MetaCyc, so a group may be only a fragment of its pathway.

- Fumarate + H2O <-> L-Malate in the cytosol. Fumarase (EC 4.2.1.2), encoded by CpATCC19410_RS09520.
- L-Malate + NAD+ <-> H+ + NADH + Oxaloacetate in the cytosol. Malate dehydrogenase (EC 1.1.1.37), encoded by CpATCC19410_RS01555 or CpATCC19410_RS05195.
- Acetyl-CoA + H2O + Oxaloacetate -> Citrate + CoA + H+ in the cytosol. Citrate synthase (EC 2.3.3.3), encoded by CpATCC19410_RS10190.
- Citrate <-> Isocitrate in the cytosol. Aconitase (EC 4.2.1.3), encoded by WP_014522415.1.
- Isocitrate + NADP+ <-> 2-Oxoglutarate + CO2 + NADPH in the cytosol. Isocitrate dehydrogenase (NADP) (EC 1.1.1.42), encoded by CpATCC19410_RS02350.
- 2-Oxoglutarate + H+ -> CO2 + Succinic semialdehyde in the cytosol. 2 oxoglutarate decarboxylase (EC 4.1.1.71), encoded by CpATCC19410_RS09215.
- Citrate -> Acetate + Oxaloacetate in the cytosol. Citrate lyase (EC 4.1.3.6), encoded by WP_013241508.1.
- L-Malate + Ubiquinone-8 -> Oxaloacetate + Ubiquinol-8 in the cytosol. Malate dehydrogenase (ubiquinone 8 as acceptor), encoded by mqo.
- L-Malate + Menaquinone 8 -> Menaquinol 8 + Oxaloacetate in the cytosol. Malate dehydrogenase (menaquinone 8 as acceptor), encoded by mqo.

Genes: WP_014522415.1, WP_013241508.1, CpATCC19410_RS10190, CpATCC19410_RS09520, CpATCC19410_RS02350, CpATCC19410_RS01555, CpATCC19410_RS05195, mqo, CpATCC19410_RS09215

Subsystem: Citric Acid Cycle